Organism: Geodermatophilus ruber. Proteins placed by automatic annotation (unreviewed entries).

Member: trehalose-phosphatase (EC 3.1.3.12). Genes: SAMN04488085_1074 (A0A1I4F7Q9), SAMN04488085_1144 (A0A1I4J0U2)
  alpha,alpha-trehalose 6-phosphate + H2O = alpha,alpha-trehalose + phosphate [RHEA:23420]
Other members. Genes: SAMN04488085_106152 (A0A1I4ERC1)

Pathway: trehalose biosynthesis (glycan biosynthesis) in Geodermatophilus ruber.
